Glyoxylate cycle in Mucuna pruriens

Class: Carbohydrate metabolism. Proteins placed by automatic annotation (unreviewed entries).

Sub-pathway: (S)-malate from isocitrate
Step 1 of 2: isocitrate lyase (EC 4.1.3.1). Genes: ICL2 (CR513_52776, A0A371EQH5)
  D-threo-isocitrate = glyoxylate + succinate [RHEA:13245]
Step 2 of 2: malate synthase (EC 2.3.3.9). Genes: CR513_54335 (A0A371ELD5), CR513_51311 (A0A371EU79)
  glyoxylate + acetyl-CoA + H2O = (S)-malate + CoA + H(+) [RHEA:18181]
